Aminoacyl-tRNA synthetases in Chelativorans AA-79

Genome GCF_029457495.1 (Alphaproteobacteria); 22 of 26 orthologous groups present.

- AlaS, Alanyl-tRNA synthetase (COG0013; EC 6.1.1.7): PVE73_RS12285 (WP_277367185.1, 887 aa)
- ArgS, Arginyl-tRNA synthetase (COG0018; EC 6.1.1.19): PVE73_RS14470 (WP_277362924.1, 585 aa)
- AspS, Aspartyl-tRNA synthetase (COG0173; EC 6.1.1.12): PVE73_RS15250 (WP_277363067.1, 594 aa)
- CysS, Cysteinyl-tRNA synthetase (COG0215; EC 6.1.1.16): PVE73_RS16260 (WP_277363242.1, 496 aa)
- GatA, Asp-tRNAAsn/Glu-tRNAGln amidotransferase A subunit or related amidase (COG0154; EC 6.3.5.7): PVE73_RS05345 (WP_277365950.1, 395 aa), PVE73_RS07110 (WP_277366273.1, 601 aa), PVE73_RS12750 (WP_277367273.1, 493 aa), PVE73_RS21545 (WP_277364205.1, 481 aa), PVE73_RS21575 (WP_277364211.1, 475 aa)
- GatB, Asp-tRNAAsn/Glu-tRNAGln amidotransferase B subunit (COG0064): PVE73_RS13050 (WP_277362668.1, 500 aa)
- GatC, Asp-tRNAAsn/Glu-tRNAGln amidotransferase C subunit (COG0721): PVE73_RS12740 (WP_277367271.1, 95 aa)
- GlyS, Glycyl-tRNA synthetase beta subunit (COG0751; EC 6.1.1.14): PVE73_RS18750 (WP_277363697.1, 801 aa)
- GlyQ, Glycyl-tRNA synthetase alpha subunit (COG0752; EC 6.1.1.14): PVE73_RS18760 (WP_277367507.1, 310 aa)
- HisS, Histidyl-tRNA synthetase (COG0124; EC 6.1.1.21): PVE73_RS20530 (WP_277364021.1, 508 aa)
- IleS, Isoleucyl-tRNA synthetase (COG0060; EC 6.1.1.5): PVE73_RS20515 (WP_277364018.1, 971 aa)
- LeuS, Leucyl-tRNA synthetase (COG0495; EC 6.1.1.4): PVE73_RS03050 (WP_277365533.1, 871 aa)
- LysS, Lysyl-tRNA synthetase (class I) (COG1384; EC 6.1.1.6): PVE73_RS24080 (WP_277364665.1, 553 aa)
- MetG, Methionyl-tRNA synthetase (COG0143; EC 6.1.1.10): PVE73_RS13660 (WP_277362777.1, 515 aa)
- PheS, Phenylalanyl-tRNA synthetase alpha subunit (COG0016; EC 6.1.1.20): PVE73_RS18960 (WP_277367509.1, 361 aa)
- PheT, Phenylalanyl-tRNA synthetase beta subunit (COG0072; EC 6.1.1.20): PVE73_RS18955 (WP_277363733.1, 801 aa)
- ProS, Prolyl-tRNA synthetase (COG0442; EC 6.1.1.15): PVE73_RS15635 (WP_277363132.1, 442 aa)
- SerS, Seryl-tRNA synthetase (COG0172; EC 6.1.1.11): PVE73_RS14420 (WP_277362916.1, 432 aa)
- TrpS, Tryptophanyl-tRNA synthetase (COG0180; EC 6.1.1.2): PVE73_RS00400 (WP_277365047.1, 355 aa)
- TyrS, Tyrosyl-tRNA synthetase (COG0162; EC 6.1.1.1): PVE73_RS14325 (WP_277362898.1, 417 aa)
- ThrS, Threonyl-tRNA synthetase (COG0441; EC 6.1.1.3): PVE73_RS15830 (WP_277363167.1, 657 aa)
- ValS, Valyl-tRNA synthetase (COG0525; EC 6.1.1.9): PVE73_RS13870 (WP_277362816.1, 926 aa)
Not found in this genome: AsnS (COG0017), GRS1 (COG0423), LysU (COG1190), SepRS (COG2024)
